iIN800 (YeastsModels): Proteins, peptides and amino acids metabolism
Organism: Saccharomyces cerevisiae S288C
3 reactions and 3 genes.

reaction | equation | compartment | EC | gene rule | PMID
NAT1: N-terminal acetyltransferase A complex subunit NAT1 | acetyl-CoA_C23H38N7O17P3S + peptide_C2H4NO2R(C2H2NOR)n => coenzyme A_C21H36N7O16P3S + Nalpha-acetylpeptide_C6H8N2O4R2(C2H2NOR)n | cytosol | 2.3.1.88 | NAT1 | -
NAT2: N-terminal acetyltransferase 2 | acetyl-CoA_C23H38N7O17P3S + peptide_C2H4NO2R(C2H2NOR)n => coenzyme A_C21H36N7O16P3S + Nalpha-acetylpeptide_C6H8N2O4R2(C2H2NOR)n | cytosol | 2.3.1.88 | NAT2 | -
NMT1: Glycylpeptide N-tetradecanoyltransferase | glycylpeptide_C4H7N2O3R + myristoyl-CoA_C35H62N7O17P3S => coenzyme A_C21H36N7O16P3S + N-tetradecanoylglycylpeptide_C18H33N2O4R | cytosol | 2.3.1.97 | NMT1 | -

Genes: NAT1, NAT2, NMT1